Heparin biosynthesis in Ptilorrhoa leucosticta

Class: Glycan metabolism. Proteins placed by automatic annotation (unreviewed entries).

Member: heparosan-N-sulfate-glucuronate 5-epimerase (EC 5.1.3.17). Genes: Glce (PTILEU_R13018, A0A7K8MSP7)
  [heparosan-N-sulfate](n) = [heparan-N-sulfate](n) [RHEA:20197]
Member: [heparan sulfate]-glucosamine N-sulfotransferase (EC 2.8.2.8). Genes: Ndst1 (PTILEU_R06308, A0A7K8MCR4)
  alpha-D-glucosaminyl-[heparan sulfate](n) + 3'-phosphoadenylyl sulfate = N-sulfo-alpha-D-glucosaminyl-[heparan sulfate](n) + adenosine 3',5'-bisphosphate + 2 H(+) [RHEA:21980]
Other members. Genes: Ndst2 (PTILEU_R07202, A0A7K8LRV7), Ndst4 (PTILEU_R12044, A0A7K8M6U2), Ndst3 (PTILEU_R13802, A0A7K8MA67)
